RNA processing > organelle machinery > RNA modification > C-to-U RNA editing > PPR-type RNA editing factor activities > RNA editing factor (OTP86)
Oryza alta, MapMan bin assignment (PLAZA 5.0)

Identifier: 16.11.3.3.4.51
Parent bin: RNA processing > organelle machinery > RNA modification > C-to-U RNA editing > PPR-type RNA editing factor activities

Genes assigned to this bin (2):
- GWHGAZTO079706
- GWHGAZTO030030
